Carbohydrate-active enzymes of one genome, by CAZy family (locus or protein name [GenBank protein]).
Glycoside Hydrolases (GH) in 42 proteins; GlycosylTransferases (GT) in 38 proteins; Polysaccharide Lyases (PL) in 2 proteins; Carbohydrate Esterases (CE) in 4 proteins; Auxiliary Activitys (AA) in 2 proteins; Carbohydrate-Binding Modules (CBM) in 16 proteins

GH2
  A7326_09370 [ARQ89790.1]
GH3
  A7326_01740 [ARQ88383.1]
  A7326_15465 [ARQ90920.1]
  A7326_12370 [ARQ92096.1]
GH8
  A7326_02915 [ARQ88608.1]
GH13
  A7326_05375 [ARQ89048.1]
  A7326_05400 [ARQ89052.1]
  A7326_11640 [ARQ90213.1]
  A7326_10985 [ARQ90095.1]
GH15
  A7326_16505 [ARQ92139.1]
GH18
  A7326_14650 [ARQ90769.1]
GH19
  A7326_12750 [ARQ90417.1]
GH20
  A7326_17910 [ARQ91376.1]
GH23
  A7326_02085 [ARQ88450.1]
  A7326_17825 [ARQ91359.1]
  A7326_07205 [ARQ89397.1]
GH23+CBM50
  A7326_04325 [ARQ88852.1]
  A7326_14930 [ARQ90822.1]
GH31+CBM32+CBM51
  A7326_19995 [ARQ91759.1]
GH73
  A7326_09930 [ARQ89895.1]
GH77
  A7326_11645 [ARQ90214.1]
GH92
  A7326_17495 [ARQ91298.1]
  A7326_09345 [ARQ89785.1]
  A7326_11390 [ARQ90166.1]
GH97
  A7326_05385 [ARQ89049.1]
GH102
  A7326_00555 [ARQ91981.1]
GH103
  A7326_18020 [ARQ91397.1]
  A7326_20965 [ARQ91932.1]
GH104
  A7326_04780 [ARQ88933.1]
  A7326_13135 [ARQ90486.1]
GH109
  A7326_19985 [ARQ92176.1]
GH144
  A7326_14035 [ARQ90656.1]
GH186
  A7326_00240 [ARQ88110.1]
GHnc
  A7326_12785 [ARQ90423.1]
  A7326_00720 [ARQ91983.1]
  A7326_18015 [ARQ91396.1]
  A7326_04645 [ARQ88908.1]
GT1
  A7326_20675 [ARQ91886.1]
  A7326_19940 (fragment) [ARQ91751.1]
  A7326_19945 (fragment) [ARQ91752.1]
GT2
  A7326_10535 [ARQ90008.1]
  A7326_15945 [ARQ91009.1]
  A7326_16140 [ARQ91046.1]
  A7326_02835 [ARQ88593.1]
  A7326_20500 [ARQ91853.1]
  A7326_03290 [ARQ88677.1]
  A7326_20735 [ARQ91897.1]
  A7326_14215 [ARQ90689.1]
  A7326_02900 (BcsA) [ARQ88606.1]
  A7326_18650 [ARQ91515.1]
  A7326_18455 [ARQ91480.1]
GT4
  A7326_04155 [ARQ88829.1]
  A7326_02570 [ARQ88543.1]
  A7326_14795 [ARQ90795.1]
  A7326_17485 [ARQ91296.1]
  A7326_18655 [ARQ91516.1]
  A7326_02525 [ARQ88536.1]
GT4+GT4
  A7326_02545 [ARQ91996.1]
GT5
  A7326_11660 [ARQ90217.1]
GT9
  A7326_04365 [ARQ88859.1]
GT19
  A7326_06655 [ARQ92041.1]
GT20
  A7326_16510 [ARQ91113.1]
GT28
  A7326_03145 [ARQ88648.1]
GT30
  A7326_17465 [ARQ91292.1]
GT41
  A7326_03685 [ARQ88744.1]
GT51
  A7326_15755 [ARQ90973.1]
  A7326_16935 [ARQ91193.1]
  A7326_15950 [ARQ91010.1]
  A7326_16135 [ARQ91045.1]
GT119
  A7326_03140 [ARQ88647.1]
  A7326_18035 [ARQ91399.1]
  A7326_18025 [ARQ92154.1]
GT121
  A7326_18660 [ARQ91517.1]
  A7326_17480 [ARQ91295.1]
GTnc
  A7326_02830 [ARQ88592.1]
PL6
  A7326_10775 [ARQ90055.1]
PL17
  A7326_10780 [ARQ90056.1]
CE4+GH153
  A7326_14210 [ARQ90688.1]
CE9
  A7326_20020 [ARQ91764.1]
  A7326_17880 [ARQ91370.1]
CE11
  A7326_03175 [ARQ88654.1]
AA10+CBM73
  A7326_20290 [ARQ91813.1]
  A7326_20295 [ARQ91814.1]
CBM12+GH18
  A7326_02755 [ARQ88578.1]
CBM13+CBM13
  A7326_04835 [ARQ88944.1]
CBM32
  A7326_08955 [ARQ89713.1]
  A7326_14015 [ARQ90652.1]
CBM48+GH13
  A7326_11635 [ARQ90212.1]
  A7326_11655 [ARQ90216.1]
  A7326_11650 [ARQ90215.1]
CBM50
  A7326_07765 [ARQ89495.1]
  A7326_18685 [ARQ91522.1]
  A7326_19225 [ARQ91623.1]

The entry described above is Stenotrophomonas maltophilia OUC_Est10.